Pathway: Phenylalanine metabolism - Enterobacter mori
KEGG pathway emor00360
Organism: Enterobacter mori (Prokaryotes > Bacteria > Enterobacteria > Enterobacter)
Derived from the reference map by orthology, which does not show that the pathway is active here.
Class: Metabolism > Amino acid metabolism

[Phenylacetate degradation, phenylaxetate => acetyl-CoA/succinyl-CoA (module M00878, complete in this genome)]
(1) Phenylacetic acid => Phenylacetyl-CoA. ATP + Phenylacetic acid + CoA <=> AMP + Diphosphate + Phenylacetyl-CoA (R02539, EC 6.2.1.30). Catalysed by phenylacetate-CoA ligase: paaF (L6Y89_10155).
(2) Phenylacetyl-CoA => 2-(1,2-Epoxy-1,2-dihydrophenyl)acetyl-CoA. Phenylacetyl-CoA + Oxygen + NADPH + H+ <=> 2-(1,2-Epoxy-1,2-dihydrophenyl)acetyl-CoA + H2O + NADP+ (R09838, EC 1.14.13.149). Catalysed by ring-1,2-phenylacetyl-CoA epoxidase subunit PaaA: paaA (L6Y89_10105); ring-1,2-phenylacetyl-CoA epoxidase subunit PaaB: paaB (L6Y89_10110); ring-1,2-phenylacetyl-CoA epoxidase subunit PaaC: paaC (L6Y89_10115); ring-1,2-phenylacetyl-CoA epoxidase subunit PaaD: paaJ (L6Y89_10120); ring-1,2-phenylacetyl-CoA epoxidase subunit PaaE: paaK (L6Y89_10125).
(3) 2-(1,2-Epoxy-1,2-dihydrophenyl)acetyl-CoA <=> 2-Oxepin-2(3H)-ylideneacetyl-CoA (R09837, EC 5.3.3.18). Catalysed by 2-(1,2-epoxy-1,2-dihydrophenyl)acetyl-CoA isomerase: paaG (L6Y89_10135).
(4) 2-Oxepin-2(3H)-ylideneacetyl-CoA => 3-Oxo-5,6-dehydrosuberyl-CoA semialdehyde. 2-Oxepin-2(3H)-ylideneacetyl-CoA + H2O <=> 3-Oxo-5,6-dehydrosuberyl-CoA semialdehyde (R09836, EC 3.3.2.12). Catalysed by oxepin-CoA hydrolase / 3-oxo-5,6-dehydrosuberyl-CoA semialdehyde dehydrogenase: paaZ (L6Y89_10100).
(5) 3-Oxo-5,6-dehydrosuberyl-CoA semialdehyde => 3-Oxo-5,6-dehydrosuberyl-CoA. 3-Oxo-5,6-dehydrosuberyl-CoA semialdehyde + NADP+ + H2O <=> 3-Oxo-5,6-dehydrosuberyl-CoA + NADPH + H+ (R09820, EC 1.2.1.91). Catalysed by oxepin-CoA hydrolase / 3-oxo-5,6-dehydrosuberyl-CoA semialdehyde dehydrogenase: paaZ.
(6) 3-Oxo-5,6-dehydrosuberyl-CoA => 5-Carboxy-2-pentenoyl-CoA. 3-Oxo-5,6-dehydrosuberyl-CoA + CoA <=> 5-Carboxy-2-pentenoyl-CoA + Acetyl-CoA (R09839, EC 2.3.1.223). Catalysed by 3-oxo-5,6-didehydrosuberyl-CoA/3-oxoadipyl-CoA thiolase: pcaF (L6Y89_10150); 2-(1,2-epoxy-1,2-dihydrophenyl)acetyl-CoA isomerase: paaG.
(7) 5-Carboxy-2-pentenoyl-CoA => (3S)-3-Hydroxyadipyl-CoA. 5-Carboxy-2-pentenoyl-CoA + H2O <=> (3S)-3-Hydroxyadipyl-CoA (R06942, EC 4.2.1.17). Catalysed by enoyl-CoA hydratase: L6Y89_10130.
(8) (3S)-3-Hydroxyadipyl-CoA => 3-Oxoadipyl-CoA. (3S)-3-Hydroxyadipyl-CoA + NAD+ <=> 3-Oxoadipyl-CoA + NADH + H+ (R06941, EC 1.1.1.157). Catalysed by 3-hydroxybutyryl-CoA dehydrogenase: paaC (L6Y89_10140).
(9) 3-Oxoadipyl-CoA => Succinyl-CoA. Succinyl-CoA + Acetyl-CoA <=> CoA + 3-Oxoadipyl-CoA (R00829, EC 2.3.1.174). Catalysed by 3-oxo-5,6-didehydrosuberyl-CoA/3-oxoadipyl-CoA thiolase: pcaF.

[Further reactions]
* trans-Cinnamate => cis-3-(3-Carboxyethenyl)-3,5-cyclohexadiene-1,2-diol. trans-Cinnamate + Oxygen + NADH + H+ <=> cis-3-(3-Carboxyethenyl)-3,5-cyclohexadiene-1,2-diol + NAD+ (R06783, EC 1.14.12.19). Catalysed by 3-phenylpropionate/trans-cinnamate dioxygenase ferredoxin reductase component: L6Y89_18035.
* Phenylpropanoate => cis-3-(Carboxy-ethyl)-3,5-cyclo-hexadiene-1,2-diol. Phenylpropanoate + Oxygen + NADH + H+ <=> cis-3-(Carboxy-ethyl)-3,5-cyclo-hexadiene-1,2-diol + NAD+ (R06782, EC 1.14.12.19). Catalysed by 3-phenylpropionate/trans-cinnamate dioxygenase ferredoxin reductase component: L6Y89_18035.
* Phenylacetyl-CoA => Phenylacetic acid. Phenylacetyl-CoA + H2O <=> Phenylacetic acid + CoA (R09840, EC 3.1.2.-). Catalysed by acyl-CoA thioesterase: paaI (L6Y89_10145).
* Phenylpyruvate <=> L-Phenylalanine. L-Phenylalanine + 2-Oxoglutarate <=> Phenylpyruvate + L-Glutamate (R00694, EC 2.6.1.1, 2.6.1.57, 2.6.1.9). Catalysed by aspartate aminotransferase: L6Y89_07435; histidinol-phosphate aminotransferase: hisC (L6Y89_14120); aromatic-amino-acid transaminase: tyrB (L6Y89_01400).
* D-Phenylalanine => Phenylpyruvate. D-Phenylalanine + H2O + Quinone <=> Phenylpyruvate + Ammonia + Hydroquinone (R01374, EC 1.4.5.1). Catalysed by D-amino-acid dehydrogenase: L6Y89_12705.
* Phenylacetaldehyde <=> Phenylacetic acid. Phenylacetaldehyde + NAD+ + H2O <=> Phenylacetic acid + NADH + H+ (R02536, EC 1.2.1.39). Catalysed by phenylacetaldehyde dehydrogenase: L6Y89_10080.
* L-Phenylalanine => N-Acetyl-L-phenylalanine. Acetyl-CoA + L-Phenylalanine <=> CoA + N-Acetyl-L-phenylalanine (R00693, EC 2.3.1.53). Catalysed by L-phenylalanine/L-methionine N-acetyltransferase: yhhY (L6Y89_20715).
* L-Phenylalanine => 2-Phenylacetamide. L-Phenylalanine + Oxygen <=> 2-Phenylacetamide + CO2 (R00698, EC 1.11.1.21). Catalysed by catalase-peroxidase: katG (L6Y89_21685).
* Phenethylamine <=> Phenylacetaldehyde. Phenethylamine + Oxygen + H2O <=> Phenylacetaldehyde + Ammonia + Hydrogen peroxide (R02613, EC 1.4.3.21). Catalysed by primary-amine oxidase: tynA (L6Y89_10095).

[Modules complete in this genome]
* Phenylacetate degradation, phenylaxetate => acetyl-CoA/succinyl-CoA (M00878)
